Regulon: Kalax.0100s0084 targets
Species: Kalanchoe marnieriana
Database: PlantRegMap
Method: promoter scan with the factor's binding motif, no further support

Genes with the motif in their promoter (583):
Kalax.0001s0030, Kalax.0001s0064, Kalax.0001s0101, Kalax.0001s0209, Kalax.0002s0014, Kalax.0002s0042, Kalax.0002s0126, Kalax.0002s0265, Kalax.0003s0202, Kalax.0003s0285, Kalax.0004s0027, Kalax.0004s0119, Kalax.0004s0170, Kalax.0005s0097, Kalax.0005s0166, Kalax.0005s0231, Kalax.0006s0158, Kalax.0006s0192, Kalax.0007s0019, Kalax.0007s0074, Kalax.0007s0110, Kalax.0007s0111, Kalax.0007s0130, Kalax.0007s0156, Kalax.0007s0209,
Kalax.0007s0213, Kalax.0008s0074, Kalax.0008s0100, Kalax.0009s0005, Kalax.0009s0089, Kalax.0009s0142, Kalax.0009s0207, Kalax.0009s0219, Kalax.0010s0016, Kalax.0010s0058, Kalax.0010s0203, Kalax.0011s0019, Kalax.0011s0025, Kalax.0011s0182, Kalax.0012s0079, Kalax.0012s0110, Kalax.0012s0134, Kalax.0012s0221, Kalax.0013s0150, Kalax.0013s0170, Kalax.0014s0103, Kalax.0014s0130, Kalax.0015s0031, Kalax.0015s0162, Kalax.0015s0164,
Kalax.0017s0031, Kalax.0017s0155, Kalax.0017s0168, Kalax.0018s0027, Kalax.0018s0116, Kalax.0018s0140, Kalax.0019s0160, Kalax.0020s0021, Kalax.0020s0151, Kalax.0021s0115, Kalax.0022s0125, Kalax.0022s0171, Kalax.0023s0048, Kalax.0024s0035, Kalax.0024s0150, Kalax.0025s0038, Kalax.0026s0111, Kalax.0026s0136, Kalax.0027s0024, Kalax.0027s0052, Kalax.0027s0089, Kalax.0028s0015, Kalax.0028s0057, Kalax.0028s0120, Kalax.0028s0153,
Kalax.0029s0107, Kalax.0029s0115, Kalax.0029s0147, Kalax.0030s0104, Kalax.0031s0011, Kalax.0031s0058, Kalax.0032s0030, Kalax.0033s0027, Kalax.0033s0075, Kalax.0034s0192, Kalax.0034s0193, Kalax.0034s0195, Kalax.0035s0012, Kalax.0035s0029, Kalax.0037s0026, Kalax.0037s0058, Kalax.0038s0077, Kalax.0039s0176, Kalax.0039s0187, Kalax.0040s0014, Kalax.0040s0076, Kalax.0040s0109, Kalax.0041s0024, Kalax.0041s0092, Kalax.0042s0048,
Kalax.0043s0016, Kalax.0043s0041, Kalax.0043s0101, Kalax.0043s0114, Kalax.0044s0031, Kalax.0044s0043, Kalax.0045s0028, Kalax.0045s0114, Kalax.0046s0057, Kalax.0046s0092, Kalax.0047s0019, Kalax.0047s0048, Kalax.0047s0059, Kalax.0047s0060, Kalax.0047s0091, Kalax.0049s0095, Kalax.0050s0067, Kalax.0051s0005, Kalax.0051s0027, Kalax.0053s0008, Kalax.0053s0148, Kalax.0054s0038, Kalax.0054s0041, Kalax.0054s0099, Kalax.0054s0107,
Kalax.0055s0022, Kalax.0055s0055, Kalax.0056s0133, Kalax.0056s0148, Kalax.0058s0002, Kalax.0058s0063, Kalax.0058s0100, Kalax.0059s0040, Kalax.0059s0070, Kalax.0060s0064, Kalax.0060s0090, Kalax.0061s0072, Kalax.0062s0049, Kalax.0062s0100, Kalax.0063s0021, Kalax.0063s0061, Kalax.0063s0088, Kalax.0064s0031, Kalax.0064s0108, Kalax.0064s0122, Kalax.0065s0082, Kalax.0065s0107, Kalax.0066s0041, Kalax.0066s0078, Kalax.0067s0033,
Kalax.0067s0105, Kalax.0068s0036, Kalax.0068s0088, Kalax.0069s0023, Kalax.0069s0029, Kalax.0069s0063, Kalax.0072s0033, Kalax.0074s0024, Kalax.0075s0005, Kalax.0075s0006, Kalax.0075s0040, Kalax.0078s0039, Kalax.0079s0044, Kalax.0085s0019, Kalax.0085s0020, Kalax.0088s0058, Kalax.0089s0049, Kalax.0089s0085, Kalax.0089s0092, Kalax.0090s0051, Kalax.0092s0086, Kalax.0095s0089, Kalax.0095s0090, Kalax.0096s0091, Kalax.0097s0032,
Kalax.0097s0033, Kalax.0097s0070, Kalax.0098s0060, Kalax.0098s0061, Kalax.0100s0003, Kalax.0100s0094, Kalax.0103s0046, Kalax.0104s0044, Kalax.0104s0095, Kalax.0106s0046, Kalax.0108s0063, Kalax.0109s0068, Kalax.0109s0101, Kalax.0110s0053, Kalax.0110s0069, Kalax.0114s0022, Kalax.0114s0067, Kalax.0114s0097, Kalax.0114s0098, Kalax.0115s0010, Kalax.0115s0054, Kalax.0120s0038, Kalax.0122s0026, Kalax.0123s0047, Kalax.0127s0024,
Kalax.0127s0057, Kalax.0128s0065, Kalax.0129s0004, Kalax.0130s0046, Kalax.0130s0102, Kalax.0132s0011, Kalax.0132s0029, Kalax.0132s0065, Kalax.0135s0004, Kalax.0135s0008, Kalax.0135s0086, Kalax.0136s0094, Kalax.0138s0022, Kalax.0139s0039, Kalax.0139s0045, Kalax.0140s0043, Kalax.0140s0074, Kalax.0140s0086, Kalax.0141s0004, Kalax.0141s0015, Kalax.0141s0045, Kalax.0142s0018, Kalax.0142s0019, Kalax.0142s0033, Kalax.0142s0034,
Kalax.0142s0046, Kalax.0143s0046, Kalax.0144s0045, Kalax.0145s0029, Kalax.0145s0048, Kalax.0147s0024, Kalax.0147s0061, Kalax.0149s0003, Kalax.0150s0074, Kalax.0151s0003, Kalax.0153s0029, Kalax.0154s0009, Kalax.0154s0035, Kalax.0154s0061, Kalax.0156s0025, Kalax.0158s0011, Kalax.0158s0065, Kalax.0161s0031, Kalax.0162s0106, Kalax.0163s0008, Kalax.0164s0099, Kalax.0165s0060, Kalax.0168s0082, Kalax.0169s0041, Kalax.0169s0048,
Kalax.0169s0062, Kalax.0170s0036, Kalax.0170s0066, Kalax.0171s0017, Kalax.0175s0015, Kalax.0177s0073, Kalax.0178s0085, Kalax.0179s0053, Kalax.0180s0019, Kalax.0180s0020, Kalax.0180s0041, Kalax.0182s0028, Kalax.0183s0024, Kalax.0184s0036, Kalax.0185s0017, Kalax.0187s0061, Kalax.0189s0066, Kalax.0189s0067, Kalax.0191s0047, Kalax.0192s0009, Kalax.0192s0055, Kalax.0195s0037, Kalax.0199s0038, Kalax.0203s0023, Kalax.0203s0034,
Kalax.0203s0038, Kalax.0204s0077, Kalax.0206s0028, Kalax.0206s0057, Kalax.0206s0060, Kalax.0209s0032, Kalax.0212s0020, Kalax.0213s0047, Kalax.0213s0056, Kalax.0214s0004, Kalax.0215s0007, Kalax.0216s0060, Kalax.0218s0014, Kalax.0218s0024, Kalax.0222s0014, Kalax.0223s0039, Kalax.0224s0016, Kalax.0224s0048, Kalax.0225s0036, Kalax.0225s0037, Kalax.0234s0021, Kalax.0234s0027, Kalax.0237s0028, Kalax.0238s0064, Kalax.0238s0065,
Kalax.0238s0066, Kalax.0239s0024, Kalax.0240s0034, Kalax.0241s0022, Kalax.0242s0003, Kalax.0243s0048, Kalax.0244s0039, Kalax.0245s0042, Kalax.0248s0003, Kalax.0249s0030, Kalax.0251s0015, Kalax.0253s0060, Kalax.0253s0065, Kalax.0259s0006, Kalax.0259s0044, Kalax.0264s0003, Kalax.0265s0018, Kalax.0266s0048, Kalax.0268s0044, Kalax.0274s0011, Kalax.0275s0016, Kalax.0275s0040, Kalax.0277s0022, Kalax.0287s0004, Kalax.0290s0037,
Kalax.0291s0050, Kalax.0293s0038, Kalax.0294s0029, Kalax.0296s0017, Kalax.0296s0027, Kalax.0297s0017, Kalax.0297s0045, Kalax.0297s0049, Kalax.0298s0057, Kalax.0303s0023, Kalax.0304s0020, Kalax.0309s0016, Kalax.0310s0003, Kalax.0310s0027, Kalax.0310s0028, Kalax.0311s0050, Kalax.0312s0028, Kalax.0320s0045, Kalax.0321s0032, Kalax.0321s0033, Kalax.0323s0019, Kalax.0323s0020, Kalax.0327s0006, Kalax.0333s0021, Kalax.0333s0047,
Kalax.0334s0039, Kalax.0335s0046, Kalax.0336s0019, Kalax.0336s0033, Kalax.0339s0001, Kalax.0341s0043, Kalax.0343s0029, Kalax.0344s0007, Kalax.0358s0021, Kalax.0359s0024, Kalax.0361s0016, Kalax.0362s0043, Kalax.0363s0025, Kalax.0366s0039, Kalax.0372s0034, Kalax.0375s0033, Kalax.0377s0028, Kalax.0379s0009, Kalax.0380s0028, Kalax.0381s0014, Kalax.0386s0011, Kalax.0387s0035, Kalax.0389s0034, Kalax.0392s0015, Kalax.0396s0039,
Kalax.0399s0009, Kalax.0401s0025, Kalax.0404s0011, Kalax.0415s0009, Kalax.0416s0006, Kalax.0416s0025, Kalax.0418s0014, Kalax.0420s0009, Kalax.0420s0023, Kalax.0426s0004, Kalax.0427s0013, Kalax.0428s0007, Kalax.0435s0025, Kalax.0439s0025, Kalax.0441s0031, Kalax.0444s0014, Kalax.0456s0020, Kalax.0457s0020, Kalax.0462s0036, Kalax.0464s0027, Kalax.0469s0001, Kalax.0471s0027, Kalax.0473s0010, Kalax.0478s0023, Kalax.0487s0036,
Kalax.0490s0026, Kalax.0492s0005, Kalax.0492s0014, Kalax.0495s0023, Kalax.0497s0019, Kalax.0499s0017, Kalax.0502s0006, Kalax.0502s0031, Kalax.0505s0007, Kalax.0505s0016, Kalax.0506s0022, Kalax.0510s0010, Kalax.0511s0002, Kalax.0513s0009, Kalax.0522s0026, Kalax.0522s0038, Kalax.0529s0012, Kalax.0532s0012, Kalax.0532s0029, Kalax.0537s0016, Kalax.0541s0025, Kalax.0542s0019, Kalax.0544s0007, Kalax.0544s0021, Kalax.0551s0005,
Kalax.0557s0022, Kalax.0567s0006, Kalax.0568s0024, Kalax.0572s0014, Kalax.0573s0007, Kalax.0576s0005, Kalax.0577s0016, Kalax.0579s0030, Kalax.0585s0011, Kalax.0592s0016, Kalax.0595s0008, Kalax.0597s0011, Kalax.0598s0019, Kalax.0599s0001, Kalax.0608s0011, Kalax.0608s0036, Kalax.0612s0002, Kalax.0612s0006, Kalax.0618s0010, Kalax.0623s0002, Kalax.0628s0002, Kalax.0629s0001, Kalax.0636s0009, Kalax.0637s0005, Kalax.0639s0017,
Kalax.0644s0010, Kalax.0660s0012, Kalax.0662s0019, Kalax.0665s0016, Kalax.0666s0004, Kalax.0669s0006, Kalax.0670s0015, Kalax.0670s0016, Kalax.0670s0021, Kalax.0671s0008, Kalax.0685s0009, Kalax.0688s0010, Kalax.0703s0018, Kalax.0706s0004, Kalax.0707s0018, Kalax.0709s0023, Kalax.0712s0015, Kalax.0714s0004, Kalax.0717s0002, Kalax.0718s0002, Kalax.0722s0001, Kalax.0729s0014, Kalax.0733s0011, Kalax.0738s0011, Kalax.0743s0007,
Kalax.0751s0014, Kalax.0752s0022, Kalax.0755s0015, Kalax.0759s0012, Kalax.0764s0019, Kalax.0766s0005, Kalax.0767s0001, Kalax.0767s0015, Kalax.0767s0019, Kalax.0781s0001, Kalax.0783s0007, Kalax.0788s0010, Kalax.0790s0010, Kalax.0791s0014, Kalax.0801s0011, Kalax.0802s0011, Kalax.0809s0011, Kalax.0820s0005, Kalax.0820s0011, Kalax.0824s0009, Kalax.0826s0007, Kalax.0831s0005, Kalax.0831s0008, Kalax.0836s0018, Kalax.0844s0015,
Kalax.0845s0013, Kalax.0860s0011, Kalax.0862s0004, Kalax.0863s0015, Kalax.0868s0001, Kalax.0870s0008, Kalax.0873s0013, Kalax.0887s0018, Kalax.0891s0013, Kalax.0892s0009, Kalax.0892s0010, Kalax.0899s0008, Kalax.0907s0005, Kalax.0916s0006, Kalax.0927s0006, Kalax.0939s0018, Kalax.0940s0009, Kalax.0943s0015, Kalax.0950s0003, Kalax.0951s0004, Kalax.0954s0003, Kalax.0958s0010, Kalax.0973s0001, Kalax.0982s0006, Kalax.0983s0002,
Kalax.0983s0008, Kalax.1002s0001, Kalax.1008s0010, Kalax.1009s0006, Kalax.1011s0014, Kalax.1020s0008, Kalax.1033s0007, Kalax.1051s0013, Kalax.1072s0005, Kalax.1087s0003, Kalax.1091s0004, Kalax.1093s0002, Kalax.1111s0010, Kalax.1149s0003, Kalax.1150s0013, Kalax.1153s0017, Kalax.1155s0001, Kalax.1163s0002, Kalax.1164s0002, Kalax.1171s0002, Kalax.1171s0006, Kalax.1172s0003, Kalax.1181s0008, Kalax.1189s0007, Kalax.1202s0006,
Kalax.1210s0004, Kalax.1212s0006, Kalax.1230s0009, Kalax.1243s0003, Kalax.1265s0006, Kalax.1283s0003, Kalax.1301s0003, Kalax.1306s0001, Kalax.1324s0004, Kalax.1337s0002, Kalax.1383s0001, Kalax.1391s0008, Kalax.1401s0002, Kalax.1417s0002, Kalax.1423s0003, Kalax.1445s0001, Kalax.1449s0002, Kalax.1449s0003, Kalax.1450s0001, Kalax.1471s0002, Kalax.1474s0003, Kalax.1495s0003, Kalax.1495s0004, Kalax.1495s0005, Kalax.1513s0001,
Kalax.1543s0002, Kalax.1560s0005, Kalax.1595s0002, Kalax.1620s0003, Kalax.1670s0006, Kalax.1687s0003, Kalax.1716s0001, Kalax.1885s0001
